# C5-Branched dibasic acid metabolism - Parageobacillus sp. KH3-4
KEGG pathway parg00660
Organism: Parageobacillus sp. KH3-4 (Prokaryotes > Bacteria > Bacilli > Parageobacillus)
Derived from the reference map by orthology, which does not show that the pathway is active here.
Class: Metabolism > Carbohydrate metabolism

Isoleucine biosynthesis, pyruvate => 2-oxobutanoate (module M00535, partly present):
Step 1: Pyruvate => (R)-2-Methylmalate. Reaction R07399. No gene is listed for this step.
Step 2: (R)-2-Methylmalate <=> 2-Methylmaleate. (R)-2-Methylmalate <=> 2-Methylmaleate + H2O (R03896, EC 4.2.1.35). Catalysed by 3-isopropylmalate/(R)-2-methylmalate dehydratase large subunit: leuC (PspKH34_08280); 3-isopropylmalate/(R)-2-methylmalate dehydratase small subunit: leuD (PspKH34_08290).
Step 3: 2-Methylmaleate <=> D-erythro-3-Methylmalate. 2-Methylmaleate + H2O <=> D-erythro-3-Methylmalate (R03898, EC 4.2.1.35). Catalysed by 3-isopropylmalate/(R)-2-methylmalate dehydratase large subunit: leuC; 3-isopropylmalate/(R)-2-methylmalate dehydratase small subunit: leuD.
Step 4: D-erythro-3-Methylmalate <=> 2-Oxobutanoate. 2-Oxobutanoate + CO2 + NADH + H+ <=> D-erythro-3-Methylmalate + NAD+ (R00994, EC 1.1.1.85). Catalysed by 3-isopropylmalate dehydrogenase: leuB (PspKH34_08270).

Further reactions:
Pyruvate => (S)-2-Acetolactate. (S)-2-Acetolactate + CO2 <=> 2 Pyruvate (R00226, EC 2.2.1.6). Catalysed by acetolactate synthase I/II/III large subunit: ilvB (PspKH34_08230), PspKH34_13960, PspKH34_34470; acetolactate synthase I/III small subunit: ilvH (PspKH34_08240).
Itaconate <=> Itaconyl-CoA. ATP + Itaconate + CoA <=> ADP + Orthophosphate + Itaconyl-CoA (R02404, EC 6.2.1.5). Catalysed by succinyl-CoA synthetase alpha subunit: sucD (PspKH34_26250); succinyl-CoA synthetase beta subunit: sucC (PspKH34_26260).
